Apoptosis - fly - Bacillus rossius redtenbacheri
KEGG pathway bror04214
Organism: Bacillus rossius redtenbacheri (Eukaryotes > Animals > Insects > other Insecta)
Derived from the reference map by orthology, which does not show that the pathway is active here.
Class: Cellular Processes > Cell growth and death

[Interactions and regulation (reference wiring, genes placed by orthology)]
- 134536939 [NR1H1] induces expression of Dronc, 134542430 [ELF1_2_4], 134534138 [BR-C] and Eip93F.
- Eip93F induces expression of Dronc and Drice group (Drice, 134527997 [CASP7], 134528007 [CASP7], 134530820 [CASP7]).
- 134534138 [BR-C] induces expression of Dronc and Drice group.
- 134542430 [ELF1_2_4] induces expression of Drice group.
- PEK activates crc.
- Dronc activates Drice group.
- Drice group inhibits 134537029 [EGD1], 134532703 [LMNB], eIF5 and Parp1.
- 134546241 [CASP8] activates Drice group.
- Egfr activates 134527308 [KRAS]/134532517 [KRAS].
- 134527308 [KRAS]/134532517 [KRAS] activates 134542488 [BRAF].
- 134542488 [BRAF] activates rl.
- Traf4 activates Ask1.
- Ask1 indirectly activates bsk.
- bsk activates Jra and kay by phosphorylation.
- kay induces expression of 134537239 [DUSP10]/134537398 [DUSP10].
- 134537239 [DUSP10]/134537398 [DUSP10] inhibits bsk.
- Jra induces expression of 134537239 [DUSP10]/134537398 [DUSP10].
- tefu activates 134536266 [TP63].
- mei-41 activates 134536266 [TP63].
- 134536230 [TRAF6] activates the complex of Tab2 + 134543343 [MAP3K7].
- 134543343 [MAP3K7] activates 134536332 [MAP2K7] by phosphorylation.
- 134536332 [MAP2K7] activates bsk by phosphorylation.

[Genes]
- 134537029: nascent polypeptide-associated complex subunit beta [K01527]
- 134534138: broad-complex core protein isoforms 1/2/3/4/5-like isoform X1 [K02174]
- 134536230: TNF receptor-associated factor 6-like [K03175; EC 2.3.2.27]
- eIF5 (134528303): translation initiation factor 5 [K03262]
- Prx4 (134539253): peroxiredoxin-4 [K03386; EC 1.11.1.24]
- Egfr (134546234): epidermal growth factor receptor isoform X1 [K04361; EC 2.7.10.1]
- 134542488: raf homolog serine/threonine-protein kinase Raf [K04365; EC 2.7.11.1]
- rl (134539846): mitogen-activated protein kinase 1 [K04371; EC 2.7.11.24]
- crc (134538370): uncharacterized protein LOC134538370 isoform X1 [K04374]
- 134527997: caspase-6-like [K04397; EC 3.4.22.60]
- 134528007: caspase-1-like isoform X1 [K04397; EC 3.4.22.60]
- 134530820: caspase-1-like isoform X1 [K04397; EC 3.4.22.60]
- Drice (134539514): caspase-1 isoform X1 [K04397; EC 3.4.22.60]
- 134546241: caspase-8 [K04398; EC 3.4.22.61]
- Tab2 (134542678): TAK1-binding protein 2 [K04404]
- Ask1 (134533236): mitogen-activated protein kinase kinase kinase 15 isoform X1 [K04426; EC 2.7.11.25]
- 134543343: mitogen-activated protein kinase kinase kinase 7-like isoform X1 [K04427; EC 2.7.11.25]
- 134536332: dual specificity mitogen-activated protein kinase kinase 7-like [K04431; EC 2.7.12.2]
- bsk (134542647): stress-activated protein kinase JNK isoform X1 [K04440; EC 2.7.11.24]
- Jra (134540393): transcription factor Jun [K04448]
- AIF (134538889): apoptosis-inducing factor 1 [K04727; EC 1.-.-.-]
- tefu (134544482): serine-protein kinase ATM [K04728; EC 2.7.11.1]
- 134536558: translocator protein [K05770]
- Marf (134536186): transmembrane GTPase Marf [K06030; EC 3.6.5.-]
- mei-41 (134538393): LOW QUALITY PROTEIN: serine/threonine-protein kinase ATR [K06640; EC 2.7.11.1]
- 134532703: lamin Dm0-like [K07611]
- 134527308: ras-like protein 1 [K07827]
- 134532517: GTPase HRas [K07827]
- Miro (134533002): mitochondrial Rho GTPase 1 [K07870; EC 3.6.5.-]
- HtrA2 (134539434): serine protease HTRA2, mitochondrial isoform X1 [K08669; EC 3.4.21.108]
- 134543108: cytochrome c [K08738]
- wts (134543312): serine/threonine-protein kinase Warts [K08791; EC 2.7.11.1]
- PEK (134536121): eukaryotic translation initiation factor 2-alpha kinase [K08860; EC 2.7.11.1]
- kay (134538314): transcription factor kayak isoform X1 [K09031]
- 134542430: ecdysone-induced protein 74EF-like [K09428]
- Traf4 (134540428): TNF receptor-associated factor 4 [K09848]
- 134536266: cellular tumor antigen p53-like [K10149]
- Bruce (134530772): baculoviral IAP repeat-containing protein 6 isoform X1 [K10586; EC 2.3.2.23]
- 134536939: ecdysone receptor isoform X1 [K14034]
- sav (134530877): scaffold protein salvador [K16686]
- Drp1 (134532915): dynamin-1-like protein isoform X1 [K17065; EC 3.6.5.5]
- Dronc (134534081): caspase Dronc [K20009; EC 3.4.22.-]
- Eip93F (134539584): ecdysone-induced protein 93F, isoform B [K20015]
- 134537239: uncharacterized protein LOC134537239 [K20216; EC 3.1.3.16, 3.1.3.48]
- 134537398: dual specificity protein phosphatase 10-like [K20216; EC 3.1.3.16, 3.1.3.48]
- Parp1 (134539658): poly [ADP-ribose] polymerase [K24070; EC 2.4.2.30]
